# Photosynthesis > photophosphorylation > photosystem II > PS-II complex > reaction center complex > component D2/PsbD

Organism: Manihot esculenta
Source: MapMan bin assignment (MapMan store resource 540)

Genes assigned to this bin (1):
- psbD (photosystem II protein D2)

Identifier: 1.1.1.2.1.2
Parent bin: Photosynthesis > photophosphorylation > photosystem II > PS-II complex > reaction center complex
